MapMan bin: Cell cycle organisation > organellar DNA replication > DNA primase and helicase (TWINKLE)
Species: Olea europaea
Database: MapMan bin assignment (PLAZA 5.0)
Identifier: 13.5.2
Parent bin: Cell cycle organisation > organellar DNA replication

Genes assigned to this bin (1):
- Oeu060320.2
